Cell cycle organisation > mitosis and meiosis > sister chromatid separation > spindle assembly checkpoint machinery > mitotic checkpoint kinase (BUB1)
Setaria viridis, MapMan bin assignment (PLAZA 5.0)

Identifier: 13.3.4.5.1
Parent bin: Cell cycle organisation > mitosis and meiosis > sister chromatid separation > spindle assembly checkpoint machinery

Genes assigned to this bin (1):
- LOC117842679 (mitotic checkpoint serine/threonine-protein kinase BUB1)
